Organism: Nonomuraea aridisoli. Proteins placed by automatic annotation (unreviewed entries).

Sub-pathway: AMP from IMP
Step 1 of 2: adenylosuccinate synthase (EC 6.3.4.4). Genes: purA (C1J01_03300, A0A2W2F2W7)
  IMP + L-aspartate + GTP = N(6)-(1,2-dicarboxyethyl)-AMP + GDP + phosphate + 2 H(+) [RHEA:15753]
Step 2 of 2: adenylosuccinate lyase (EC 4.3.2.2). Genes: C1J01_18925 (A0A2W2F6G8)
  (2S)-2-[5-amino-1-(5-phospho-beta-D-ribosyl)imidazole-4-carboxamido]succinate = 5-amino-1-(5-phospho-beta-D-ribosyl)imidazole-4-carboxamide + fumarate [RHEA:23920]
  N(6)-(1,2-dicarboxyethyl)-AMP = fumarate + AMP [RHEA:16853]

Pathway: AMP biosynthesis via de novo pathway (purine metabolism) in Nonomuraea aridisoli.
